Organism: Clostridium cellulovorans 743B. Proteins placed by automatic annotation (unreviewed entries).

Sub-pathway: D-glyceraldehyde 3-phosphate and glycerone phosphate from D-glucose
Step 2 of 4: glucose-6-phosphate isomerase (EC 5.3.1.9). Genes: pgi (Clocel_1364, D9SVJ3)
  alpha-D-glucose 6-phosphate = beta-D-fructose 6-phosphate [RHEA:11816]
Step 3 of 4: diphosphate--fructose-6-phosphate 1-phosphotransferase (EC 2.7.1.90). Genes: pfp (Clocel_1603, D9SWY9)
  beta-D-fructose 6-phosphate + diphosphate = beta-D-fructose 1,6-bisphosphate + phosphate + H(+) [RHEA:13613]
Step 3 of 4: 6-phosphofructokinase (EC 2.7.1.11). Genes: pfkA (Clocel_0388, D9SQA1), pfkA (Clocel_2901, D9SST4)
  beta-D-fructose 6-phosphate + ATP = beta-D-fructose 1,6-bisphosphate + ADP + H(+) [RHEA:16109]

Sub-pathway: D-glyceraldehyde 3-phosphate from glycerone phosphate
Step 1 of 1: triose-phosphate isomerase (EC 5.3.1.1). Genes: tpiA (Clocel_0721, D9SRX5)
  D-glyceraldehyde 3-phosphate = dihydroxyacetone phosphate [RHEA:18585]

Sub-pathway: pyruvate from D-glyceraldehyde 3-phosphate
Step 2 of 5: phosphoglycerate kinase (EC 2.7.2.3). Genes: pgk (Clocel_0720, D9SRX4)
  (2R)-3-phosphoglycerate + ATP = (2R)-3-phospho-glyceroyl phosphate + ADP [RHEA:14801]
Step 3 of 5: phosphoglycerate mutase (2,3-diphosphoglycerate-dependent) (EC 5.4.2.11); phosphoglycerate mutase (2,3-diphosphoglycerate-independent) (EC 5.4.2.12). Genes: gpmI (Clocel_0722, D9SRX6)
  (2R)-2-phosphoglycerate = (2R)-3-phosphoglycerate [RHEA:15901]
Step 4 of 5: phosphopyruvate hydratase (EC 4.2.1.11). Genes: eno (Clocel_0730, D9SRY4)
  (2R)-2-phosphoglycerate = phosphoenolpyruvate + H2O [RHEA:10164]
Step 5 of 5: pyruvate kinase (EC 2.7.1.40). Genes: Clocel_0389 (D9SQA2)
  pyruvate + ATP = phosphoenolpyruvate + ADP + H(+) [RHEA:18157]

Pathway: glycolysis (carbohydrate degradation) in Clostridium cellulovorans 743B.
